MapMan bin: Cellular respiration > tricarboxylic acid cycle > 2-oxoglutarate dehydrogenase complex
Species: Brassica rapa
Database: MapMan bin assignment (PLAZA 5.0)
Identifier: 2.3.4
Parent bin: Cellular respiration > tricarboxylic acid cycle
Child terms with annotated genes: Cellular respiration > tricarboxylic acid cycle > 2-oxoglutarate dehydrogenase complex > component E1 (3); Cellular respiration > tricarboxylic acid cycle > 2-oxoglutarate dehydrogenase complex > component E2 (4); Cellular respiration > tricarboxylic acid cycle > 2-oxoglutarate dehydrogenase complex > dihydrolipoamide dehydrogenase component E3 (2)

Cellular respiration > tricarboxylic acid cycle > 2-oxoglutarate dehydrogenase complex > component E1 (3):
- BraA06t26190Z
- BraA07t29923Z
- BraA09t37747Z

Cellular respiration > tricarboxylic acid cycle > 2-oxoglutarate dehydrogenase complex > component E2 (4):
- BraA08t35238Z
- BraA10t43330Z
- BraA03t10725Z
- BraA02t06055Z

Cellular respiration > tricarboxylic acid cycle > 2-oxoglutarate dehydrogenase complex > dihydrolipoamide dehydrogenase component E3 (2):
- BraA05t22076Z
- BraA06t23678Z
